Organism: Pseudomonas cremoricolorata. Proteins placed by automatic annotation (unreviewed entries).

Sub-pathway: L-histidine from 5-phospho-alpha-D-ribose 1-diphosphate
Step 1 of 9: ATP phosphoribosyltransferase (EC 2.4.2.17). Genes: hisG (LK03_01560, A0A089WLI6)
  1-(5-phospho-beta-D-ribosyl)-ATP + diphosphate = 5-phospho-alpha-D-ribose 1-diphosphate + ATP [RHEA:18473]
Step 2 of 9: phosphoribosyl-ATP diphosphatase (EC 3.6.1.31). Genes: hisE (LK03_03740, A0A089WIH8)
  1-(5-phospho-beta-D-ribosyl)-ATP + H2O = 1-(5-phospho-beta-D-ribosyl)-5'-AMP + diphosphate + H(+) [RHEA:22828]
Step 3 of 9: phosphoribosyl-AMP cyclohydrolase (EC 3.5.4.19); phosphoribosyl-ATP diphosphatase (EC 3.6.1.31). Genes: hisI (LK03_03735, A0A089WGG9)
  1-(5-phospho-beta-D-ribosyl)-5'-AMP + H2O = 1-(5-phospho-beta-D-ribosyl)-5-[(5-phospho-beta-D-ribosylamino)methylideneamino]imidazole-4-carboxamide [RHEA:20049]
  1-(5-phospho-beta-D-ribosyl)-ATP + H2O = 1-(5-phospho-beta-D-ribosyl)-5'-AMP + diphosphate + H(+) [RHEA:22828]
Step 4 of 9: 1-(5-phosphoribosyl)-5-[(5-phosphoribosylamino)methylideneamino]imidazole-4-carboxamide isomerase (EC 5.3.1.16). Genes: hisA (LK03_04230, A0A089Y9J0)
  1-(5-phospho-beta-D-ribosyl)-5-[(5-phospho-beta-D-ribosylamino)methylideneamino]imidazole-4-carboxamide = 5-[(5-phospho-1-deoxy-D-ribulos-1-ylimino)methylamino]-1-(5-phospho-beta-D-ribosyl)imidazole-4-carboxamide [RHEA:15469]
Step 5 of 9: imidazole glycerol-phosphate synthase (EC 4.3.2.10). Genes: hisF (LK03_04225, A0A089WPT5)
  5-[(5-phospho-1-deoxy-D-ribulos-1-ylimino)methylamino]-1-(5-phospho-beta-D-ribosyl)imidazole-4-carboxamide + L-glutamine = D-erythro-1-(imidazol-4-yl)glycerol 3-phosphate + 5-amino-1-(5-phospho-beta-D-ribosyl)imidazole-4-carboxamide + L-glutamate + H(+) [RHEA:24793]
Step 5 of 9: imidazole glycerol-phosphate synthase (EC 4.3.2.10); glutaminase (EC 3.5.1.2). Genes: hisH (LK03_04240, A0A089WGT7)
  5-[(5-phospho-1-deoxy-D-ribulos-1-ylimino)methylamino]-1-(5-phospho-beta-D-ribosyl)imidazole-4-carboxamide + L-glutamine = D-erythro-1-(imidazol-4-yl)glycerol 3-phosphate + 5-amino-1-(5-phospho-beta-D-ribosyl)imidazole-4-carboxamide + L-glutamate + H(+) [RHEA:24793]
  L-glutamine + H2O = L-glutamate + NH4(+) [RHEA:15889]
Step 6 of 9: imidazoleglycerol-phosphate dehydratase (EC 4.2.1.19). Genes: hisB (LK03_04245, A0A089WIS9)
  D-erythro-1-(imidazol-4-yl)glycerol 3-phosphate = 3-(imidazol-4-yl)-2-oxopropyl phosphate + H2O [RHEA:11040]
Step 7 of 9: histidinol-phosphate transaminase (EC 2.6.1.9). Genes: hisC (LK03_01550, A0A089WND1)
  L-histidinol phosphate + 2-oxoglutarate = 3-(imidazol-4-yl)-2-oxopropyl phosphate + L-glutamate [RHEA:23744]
Step 8 of 9: histidinol-phosphatase (EC 3.1.3.15). Genes: LK03_16850 (A0A089WNF6)
  L-histidinol phosphate + H2O = L-histidinol + phosphate [RHEA:14465]
Step 9 of 9: histidinol dehydrogenase (EC 1.1.1.23). Genes: hisD (LK03_01555, A0A089Y817)
  L-histidinol + 2 NAD(+) + H2O = L-histidine + 2 NADH + 3 H(+) [RHEA:20641]

Not placed at a step:
Other members. Genes: hisZ (LK03_03185, A0A089WG74)

Pathway: L-histidine biosynthesis (amino-acid biosynthesis) in Pseudomonas cremoricolorata.
